Organism: Asparagus officinalis. Proteins placed by automatic annotation (unreviewed entries).

Sub-pathway: CO(2) and NH(3) from urea (urease route)
Step 1 of 1: urease (EC 3.5.1.5). Genes: A4U43_C02F9730 (A0A5P1FM08)
  urea + 2 H2O + H(+) = hydrogencarbonate + 2 NH4(+) [RHEA:20557]

Not placed at a step:
Other members. Genes: A4U43_C02F9770 (A0A5P1FH61)

Pathway: urea degradation (nitrogen metabolism) in Asparagus officinalis.
